Exopolysaccharide biosynthesis - Sandaracinobacteroides saxicola
KEGG pathway sand00543
Organism: Sandaracinobacteroides saxicola (Prokaryotes > Bacteria > Alphaproteobacteria > Sandaracinobacteroides)
Derived from the reference map by orthology, which does not show that the pathway is active here.
Class: Metabolism > Glycan biosynthesis and metabolism

[Genes]
H3309_05710: undecaprenyl/decaprenyl-phosphate alpha-N-acetylglucosaminyl 1-phosphate transferase [K02851; EC 2.7.8.33, 2.7.8.35]
H3309_05630: MBOAT family protein [K19294]
H3309_11860: undecaprenyl-phosphate glucose phosphotransferase [K20997]
H3309_07380: serine acetyltransferase [K00640; EC 2.3.1.30]
